Organism: Mus musculus (translated from human by orthology)

Regulation collected from pathway and interaction resources:
Foxp3 (Forkhead box protein P3) regulates transcription of [this gene product] [HTRIdb; PMID 20554955]

Target: Fam98b
Identifier: Q80VD1
Protein name: tRNA splicing ligase complex subunit 3B